XMP biosynthesis via salvage pathway in Affinibrenneria salicis

Class: Purine metabolism. Proteins placed by automatic annotation (unreviewed entries).

Sub-pathway: XMP from xanthine
Step 1 of 1: xanthine phosphoribosyltransferase (EC 2.4.2.22); hypoxanthine phosphoribosyltransferase (EC 2.4.2.8). Genes: gpt (FJU30_00055, A0A5J5G5W7)
  XMP + diphosphate = xanthine + 5-phospho-alpha-D-ribose 1-diphosphate [RHEA:10800]
  IMP + diphosphate = hypoxanthine + 5-phospho-alpha-D-ribose 1-diphosphate [RHEA:17973]
  GMP + diphosphate = guanine + 5-phospho-alpha-D-ribose 1-diphosphate [RHEA:25424]
